FMN biosynthesis in Helicobacter didelphidarum

Class: Cofactor biosynthesis. Proteins placed by automatic annotation (unreviewed entries).

Sub-pathway: FMN from riboflavin (ATP route)
Step 1 of 1: riboflavin kinase (EC 2.7.1.26); FAD synthase (EC 2.7.7.2). Genes: CQA53_03010 (A0A3D8IQ37)
  riboflavin + ATP = FMN + ADP + H(+) [RHEA:14357]
  FMN + ATP + H(+) = FAD + diphosphate [RHEA:17237]
